# RNA processing > pre-mRNA splicing > U6-associated LSm accessory ribonucleoprotein complex > component LSm8

Organism: Olea europaea
Source: MapMan bin assignment (PLAZA 5.0)

Genes assigned to this bin (2):
- Oeu012501.1
- Oeu012499.1

Identifier: 16.2.3.8
Parent bin: RNA processing > pre-mRNA splicing > U6-associated LSm accessory ribonucleoprotein complex
